A KEGG organism pathway
Organism: Stutzerimonas frequens (Prokaryotes > Bacteria > other Gammaproteobacteria > Stutzerimonas)
The steps and any description are KEGG's general ones. This genome's genes are matched to them by orthology.
Only part of this genome's gene assignments is listed here.

Reactions
  Propanoyl-CoA <=> Propenoyl-CoA. Electron-transferring flavoprotein + Propanoyl-CoA <=> Reduced electron-transferring flavoprotein + Propenoyl-CoA (R04432, EC 1.3.8.1). Catalysed by butyryl-CoA dehydrogenase: DM292_09905.
  Propenoyl-CoA <=> 3-Hydroxypropionyl-CoA. 3-Hydroxypropionyl-CoA <=> Propenoyl-CoA + H2O (R03045, EC 4.2.1.17). Catalysed by enoyl-CoA hydratase: DM292_09870, DM292_17555; 3-hydroxyacyl-CoA dehydrogenase / enoyl-CoA hydratase / 3-hydroxybutyryl-CoA epimerase / enoyl-CoA isomerase: fadB (DM292_11015).
  3-Oxopropanoate => Acetyl-CoA. 3-Oxopropanoate + CoA + NAD+ <=> Acetyl-CoA + CO2 + NADH + H+ (R00705, EC 1.2.1.18, 1.2.1.27). Catalysed by malonate-semialdehyde dehydrogenase (acetylating) / methylmalonate-semialdehyde dehydrogenase: mmsA (DM292_09865), mmsA (DM292_16235).
  3-Oxopropanoate => Acetyl-CoA. 3-Oxopropanoate + CoA + NADP+ <=> Acetyl-CoA + CO2 + NADPH + H+ (R00706, EC 1.2.1.18). Catalysed by malonate-semialdehyde dehydrogenase (acetylating) / methylmalonate-semialdehyde dehydrogenase: mmsA.
  3-Oxopropanoate <=> beta-Alanine. L-Alanine + 3-Oxopropanoate <=> Pyruvate + beta-Alanine (R00907, EC 2.6.1.18). Catalysed by beta-alanine--pyruvate transaminase: DM292_18950.
  beta-Alanine => Pantothenate. ATP + (R)-Pantoate + beta-Alanine <=> AMP + Diphosphate + Pantothenate (R02473, EC 6.3.2.1). Catalysed by pantoate--beta-alanine ligase: DM292_02135.
  L-Aspartate => beta-Alanine. L-Aspartate <=> beta-Alanine + CO2 (R00489, EC 4.1.1.11). Catalysed by aspartate 1-decarboxylase: DM292_02130.

This pathway is beta-Alanine metabolism - Stutzerimonas frequens.
KEGG pathway psed00410
Class: Metabolism > Metabolism of other amino acids
